Cellular respiration > glycolysis > cytosolic glycolysis > glyceraldehyde 3-phosphate dehydrogenase activities
Eragrostis curvula, MapMan bin assignment (PLAZA 5.0)

Identifier: 2.1.1.4
Parent bin: Cellular respiration > glycolysis > cytosolic glycolysis
Child terms with annotated genes: Cellular respiration > glycolysis > cytosolic glycolysis > glyceraldehyde 3-phosphate dehydrogenase activities > NAD-dependent glyceraldehyde 3-phosphate dehydrogenase (4); Cellular respiration > glycolysis > cytosolic glycolysis > glyceraldehyde 3-phosphate dehydrogenase activities > NADP-dependent glyceraldehyde 3-phosphate dehydrogenase (1)

Cellular respiration > glycolysis > cytosolic glycolysis > glyceraldehyde 3-phosphate dehydrogenase activities > NAD-dependent glyceraldehyde 3-phosphate dehydrogenase (4):
EJB05_20944 EJB05_10028 EJB05_10051 EJB05_50948

Cellular respiration > glycolysis > cytosolic glycolysis > glyceraldehyde 3-phosphate dehydrogenase activities > NADP-dependent glyceraldehyde 3-phosphate dehydrogenase (1):
EJB05_48882
